Organism: Thalassiosira oceanica. Proteins placed by automatic annotation (unreviewed entries).

Sub-pathway: selenocysteinyl-tRNA(Sec) from L-seryl-tRNA(Sec) (archaeal/eukaryal route)
Step 2 of 2: O-phospho-L-seryl-tRNA(Sec):L-selenocysteinyl-tRNA synthase (EC 2.9.1.2). Genes: THAOC_06386 (K0T0F1), THAOC_02258 (K0TG20)
  O-phospho-L-seryl-tRNA(Sec) + selenophosphate + H2O = L-selenocysteinyl-tRNA(Sec) + 2 phosphate [RHEA:25041]

Pathway: selenocysteinyl-tRNA(Sec) biosynthesis (aminoacyl-trna biosynthesis) in Thalassiosira oceanica.
